# Multi-process regulation > circadian clock system > evening element regulation > Evening Complex (EC)

Organism: Zoysia japonica ssp. nagirizaki
Source: MapMan bin assignment (PLAZA 5.0)

Multi-process regulation > circadian clock system > evening element regulation > Evening Complex (EC) > component LUX (1):
- Zjn_sc00034.1.g00190.1.sm.mk

Multi-process regulation > circadian clock system > evening element regulation > Evening Complex (EC) > component ELF3 (1):
- Zjn_sc00012.1.g00180.1.sm.mkhc

Multi-process regulation > circadian clock system > evening element regulation > Evening Complex (EC) > component ELF4 (7):
- Zjn_sc00010.1.g01600.1.sm.mkhc
- Zjn_sc00013.1.g03090.1.sm.mk
- Zjn_sc00020.1.g00380.1.sm.mkhc
- Zjn_sc00039.1.g04270.1.sm.mk
- Zjn_sc00096.1.g01480.1.sm.mk
- Zjn_sc00103.1.g00320.1.sm.mk
- Zjn_sc03561.1.g00010.1.am.mk

Identifier: 27.1.6.3
Parent bin: Multi-process regulation > circadian clock system > evening element regulation
Child terms with annotated genes: Multi-process regulation > circadian clock system > evening element regulation > Evening Complex (EC) > component LUX (1); Multi-process regulation > circadian clock system > evening element regulation > Evening Complex (EC) > component ELF3 (1); Multi-process regulation > circadian clock system > evening element regulation > Evening Complex (EC) > component ELF4 (7)
